One subsystem of iMB155_noUnqATP_lipdiomics_wPUNP5_noNBtransport (Luthey-Schulten-Lab/Minimal_Cell), a genome-scale metabolic model of synthetic bacterium JCVI-Syn3A: 19 reactions and 20 genes.
The model file names no subsystems; reactions are grouped by the subsystem or pathway that their identifiers have in BiGG, VMH, KEGG or MetaCyc, so a group may be only a fragment of its pathway.

1. Methionyl-tRNA synthetase, EC 6.1.1.10
   ATP + L-Methionine + TRNA(Met) -> AMP + L-methionyl-tRNA(Met) + Diphosphate  (cytosol)
   Genes: MMSYN1_0012

2. Methionyl-tRNA formyltransferase, EC 2.1.2.9
   10-formyltetrahydrofolate tri-L-glutamate + L-methionyl-tRNA(Met) -> N-formylmethionyl-tRNA(Met) + H+ + tetrahydrofolate tri-L-glutamate  (cytosol)
   Genes: MMSYN1_0390

3. Isoleucyl-tRNA synthetase, EC 6.1.1.5
   ATP + L-Isoleucine + TRNA(Ile) -> AMP + L-Isoleucyl-tRNA(Ile) + Diphosphate  (cytosol)
   Genes: MMSYN1_0519

4. Valyl-tRNA synthetase, EC 6.1.1.9
   ATP + TRNA(Val) + L-Valine -> AMP + Diphosphate + L-Valyl-tRNA(Val)  (cytosol)
   Genes: MMSYN1_0260

5. Leucyl-tRNA synthetase, EC 6.1.1.4
   ATP + L-Leucine + TRNA(Leu) -> AMP + L-Leucyl-tRNA(Leu) + Diphosphate  (cytosol)
   Genes: MMSYN1_0634

6. Cysteinyl-tRNA synthetase, EC 6.1.1.15, 6.1.1.16
   ATP + L-Cysteine + TRNA(Cys) -> AMP + L-Cysteinyl-tRNA(Cys) + Diphosphate  (cytosol)
   Genes: MMSYN1_0837

7. Arginyl-tRNA synthetase, EC 6.1.1.19
   L-Arginine + ATP + TRNA(Arg) -> AMP + L-Arginyl-tRNA(Arg) + Diphosphate  (cytosol)
   Genes: MMSYN1_0535

8. Tyrosyl-tRNA synthetase, EC 6.1.1.1
   ATP + TRNA(Tyr) + L-Tyrosine -> AMP + Diphosphate + L-Tyrosyl-tRNA(Tyr)  (cytosol)
   Genes: MMSYN1_0613

9. Tryptophanyl-tRNA synthetase, EC 6.1.1.2
   ATP + TRNA(Trp) + L-Tryptophan -> AMP + Diphosphate + L-Tryptophanyl-tRNA(Trp)  (cytosol)
   Genes: MMSYN1_0308

10. Seryl-tRNA synthetase, EC 6.1.1.11
   ATP + L-Serine + TRNA(Ser) -> AMP + Diphosphate + L-Seryl-tRNA(Ser)  (cytosol)
   Genes: MMSYN1_0061

11. Threonyl-tRNA synthetase, EC 6.1.1.3
   ATP + L-Threonine + TRNA(Thr) -> AMP + Diphosphate + L-Threonyl-tRNA(Thr)  (cytosol)
   Genes: MMSYN1_0222

12. Prolyl-tRNA synthetase, EC 6.1.1.15
   ATP + L-Proline + TRNA(Pro) -> AMP + Diphosphate + L-Prolyl-tRNA(Pro)  (cytosol)
   Genes: MMSYN1_0282

13. Aspartyl-tRNA synthetase, EC 6.1.1.12, 6.1.1.23
   L-Aspartate + ATP + TRNA(Asp) -> AMP + L-Aspartyl-tRNA(Asp) + Diphosphate  (cytosol)
   Genes: MMSYN1_0287

14. Asparaginyl-tRNA synthetase, EC 6.1.1.22
   L-Asparagine + ATP + TRNA(Asn) -> AMP + L-Asparaginyl-tRNA(Asn) + Diphosphate  (cytosol)
   Genes: MMSYN1_0076

15. Lysyl-tRNA synthetase, EC 6.1.1.6
   ATP + L-Lysine + TRNA(Lys) -> AMP + L-lysyl-tRNA(Lys) + Diphosphate  (cytosol)
   Genes: MMSYN1_0064

16. Histidyl-tRNA synthetase, EC 6.1.1.21
   ATP + L-Histidine + TRNA(His) -> AMP + L-Histidyl-tRNA(His) + Diphosphate  (cytosol)
   Genes: MMSYN1_0288

17. Phenylalanyl-tRNA synthetase, EC 6.1.1.20
   ATP + L-Phenylalanine + TRNA(Phe) -> AMP + L-Phenylalanyl-tRNA(Phe) + Diphosphate  (cytosol)
   Genes: MMSYN1_0528 and MMSYN1_0529

18. Alanyl-tRNA synthetase, EC 6.1.1.7
   L-Alanine + ATP + TRNA(Ala) -> L-Alanyl-tRNA(Ala) + AMP + Diphosphate  (cytosol)
   Genes: MMSYN1_0163

19. Glycyl-tRNA synthetase, EC 6.1.1.14
   ATP + Glycine + TRNA(Gly) -> AMP + Glycyl-tRNA(Gly) + Diphosphate  (cytosol)
   Genes: MMSYN1_0405

Subsystem: tRNA charging